Organism: Oryza sativa ssp. japonica
Source: MapMan bin assignment (PLAZA 5.0)

Genes assigned to this bin (5):
LOC4323846 LOC4330160 LOC4337583 LOC4349127 LOC4351805

MapMan bin: Lipid metabolism > fatty acid biosynthesis > fatty acid desaturation > electron supply > cytochrome electron shuttle hemoprotein (Cyt-b5)
Identifier: 5.1.7.1.2
Parent bin: Lipid metabolism > fatty acid biosynthesis > fatty acid desaturation > electron supply
